Organism: Tessaracoccus antarcticus. Proteins placed by automatic annotation (unreviewed entries).

Other members. Genes: EAX62_13140 (A0A3M0G210)

Pathway: dTDP-L-rhamnose biosynthesis (carbohydrate biosynthesis) in Tessaracoccus antarcticus.
